# Photosynthesis > photophosphorylation > photosystem II > assembly > psbA-translation activator (HCF173)

Organism: Cucumis sativus
Source: MapMan bin assignment (MapMan store resource 536)

Genes assigned to this bin (1):
- csav3_3g018030

Identifier: 1.1.1.3.17
Parent bin: Photosynthesis > photophosphorylation > photosystem II > assembly
